Organism: Brassica oleracea var. capitata
Source: Boleracea_capitataCyc enzyme list, placed on PMN pathways by enzyme name (computationally predicted pathway/genome database)

Steps:
1. NAD+ + NADPH <=> NADH + NADP+ (EC 1.6.1.2, 1.6.1.1, 1.6.1.3)
   no enzyme is linked to this step in the database
   follows step 3
2. NAD+ + ATP => H+ + NADP+ + ADP (EC 2.7.1, 2.7.1.23)
   enzyme: NAD kinase, encoded by Bol018809, Bol026634, Bol009671, Bol038425, Bol027473
   follows step 3
3. NADP+ + H2O => NAD+ + phosphate (EC 3.1.3.108; location: periplasm (sensu Gram-negative Bacteria), cytosol)
   no enzyme is linked to this step in the database
   follows step 1
4. 4 H+ [out] + NAD+ [in] + a ubiquinol <=> 5 H+ [in] + NADH [in] + a ubiquinone (EC 7.1.1.2; location: inner membrane (sensu Gram-negative Bacteria))
   enzyme: NADH:ubiquinone oxidoreductase (H+-transporting), encoded by Bol030943, Bol011581, Bol018340, Bol013263, Bol026416, Bol037416, Bol044817, Bol004842, Bol005719, Bol014162, Bol017768, Bol044613, Bol040221, Bol011911, Bol022892, Bol028030, Bol035638, Bol024927, Bol020521, Bol035453, Bol015377, Bol008804, Bol030656, Bol004654, Bol043784, Bol011401, Bol043546, Bol006071, Bol030252, Bol038735, Bol010307, Bol040911, Bol026874, Bol038248, Bol015161, Bol015119, Bol024587, Bol024727, Bol016520, Bol034995, Bol037185, Bol027167, Bol042931, Bol024345, Bol007203, Bol043218, Bol037018, Bol016193, Bol019369, Bol038499, Bol021536, Bol010823, Bol038959, Bol023037, Bol007296
   enzyme: NADH:ubiquinone oxidoreductase, encoded by Bol023378, Bol035649, Bol030581, Bol034423, Bol025817, Bol043767, Bol032643, Bol041109, Bol036057, Bol021309, Bol042383
5. NADH + ATP => H+ + NADPH + ADP (EC 2.7.1, 2.7.1.86)
   no enzyme is linked to this step in the database
   follows step 6
6. NADPH + H2O => NADH + phosphate (EC 3.1.3)
   no enzyme is linked to this step in the database
   follows step 4

Genes (71): Bol018809, Bol026634, Bol009671, Bol038425, Bol027473, Bol030943, Bol011581, Bol018340, Bol013263, Bol023378, Bol026416, Bol037416, Bol044817, Bol004842, Bol005719, Bol014162, Bol017768, Bol044613, Bol040221, Bol011911, Bol022892, Bol035649, Bol028030, Bol035638, Bol024927, Bol030581, Bol034423, Bol020521, Bol035453, Bol015377, Bol008804, Bol025817, Bol030656, Bol004654, Bol043767, Bol043784, Bol011401, Bol043546, Bol006071, Bol030252, Bol032643, Bol038735, Bol010307, Bol040911, Bol026874, Bol041109, Bol038248, Bol036057, Bol015161, Bol015119, Bol021309, Bol024587, Bol024727, Bol016520, Bol034995, Bol037185, Bol027167, Bol042931, Bol024345, Bol042383, Bol007203, Bol043218, Bol037018, Bol016193, Bol019369, Bol038499, Bol021536, Bol010823, Bol038959, Bol023037, Bol007296

The pathway described above is: NAD/NADH phosphorylation and dephosphorylation

Identifier: PWY-5083
Pathway class: NAD Metabolism
Linked pathways: NAD+ -> NAD de novo biosynthesis I (from aspartate)
Evidence in the reference record: computational

Summary (from the reference record of this pathway):
General Background The pyridine nucleotides coenzymes NAD and NADP are omnipresent in all living organisms and are involved in a vast amount of reactions with an enormous variety of corresponding enzymes (>17% of all classified enzymes). The majority of these enzymes exhibit absolute stereospecificity, and use the coenzymes as acceptors for a hydride ion (H-) or an equivalent thereof originating from the reaction substrate. In most cases there is a specific interaction between the enzyme and the coenzyme, causing a change in the coenzyme stereochemistry. Based on this fact the pyridine nucleotide coenzymes are sometimes referred to as "cosubstrates" [PMID 3157549]. The dynamics and regulative aspects of both phosphorylation and desphosphorylation of NAD and NADH are not well understood. Whereas the importance of e.g. NAD(H) and NADP(H) is obvious through their close involvement in energy metabolism and reductive biosynthesis, their interconversion and the role of some of the participating enzymes requires further research. About This Pathway NAD kinases are found in all organisms indicating a crucial role for this enzyme. The enzymes have been discussed in the context of maintaining a physiological balance of reactive oxygen species (ROS) generated in mitochondria [PMID 15247403], where significant changes in the NADP+/NAD+ ratio arte observed upon oxidative stress [PMID 11337409]. On the other side a novel NADH kinase has been identified in Arabidopsis which is not associated with mitochondria and related metabolic processes. This NADH kinase has been discussed in connection with an increased metabolic flexibility of nicotinamide metabolism by uncoupling NADP+ synthesis from the redox status of the corresponding pool. However, further research is required to precisely describe its physiological role in the cell [PMID 15347288]. The interconversion of NAD+ to NAD(H) can be performed by two enzymes that are included in this pathway, the NAD(P) transhydrogenase (E.C. 1.6.1.1) where another pyridine nucleotide redox carrier is the acceptor of the hydride ion [PMID 10548498], and the NADH-ubiquinone oxidoreductase (E.C. 1.6.5.3), (also referred to as complex I), which couples oxidation of NAD(H) to the reduction of ubiquinone (and vice versa) [PMID 12837548]. The hydrolysis of NADP and NADPH in plants is carried out by corresponding phosphatases in dependence on the plant developmental stages and metabolic requirements. The NADP phosphatase activity correlates with the dormancy state of Avena sativa caryopses being involved in the maintenance of steady ratios of NADP and NADPH during seed imbibition, in spite of likewise increased NAD kinase activities [PMID 10944152]. While all of the processes and reactions mentioned so far are universal, the last two enzymes in this pathway have been described only in certain eukaryotic organisms. NADH kinase has been described only in green plants and several yeast species [PMID 15347288, 642063, 642066], and NADPH phosphatase was described only in Zea mays [PMID 16658848].
